Pathway: Toluene degradation - Roseovarius mucosus
KEGG pathway rmm00623
Organism: Roseovarius mucosus (Prokaryotes > Bacteria > Alphaproteobacteria > Roseovarius)
Projected from a reference pathway through KEGG orthologs, so not all of it need apply to this organism.
Only part of this genome's gene assignments is listed here.
Class: Metabolism > Xenobiotics biodegradation and metabolism

Reactions:
  4-Methylcatechol => 3-Methyl-cis,cis-hexadienedioate. 4-Methylcatechol + Oxygen <=> 3-Methyl-cis,cis-hexadienedioate (R05299, EC 1.13.11.1). Catalysed by catechol 1,2-dioxygenase: npcC (ROSMUCSMR3_03755).
  3-Methyl-cis,cis-hexadienedioate => 4-Methylmuconolactone. 4-Methylmuconolactone <=> 3-Methyl-cis,cis-hexadienedioate (R05300, EC 5.5.1.1). Catalysed by muconate cycloisomerase: catB (ROSMUCSMR3_03740).
  3-Methyl-cis,cis-hexadienedioate <=> 3-Methylmuconolactone (R09229, EC 5.5.1.1). Catalysed by muconate cycloisomerase: catB.
